Methylglyoxal Metabolism in Nocardia thailandica NBRC 100428
Subsystem of EMBL GEMs Nocardia thailandica NBRC 100428, a genome-scale metabolic model of Nocardia thailandica NBRC 100428. It holds 4 reactions and 8 genes.
The model file names no subsystems; reactions are grouped by the subsystem or pathway that their identifiers have in BiGG, VMH, KEGG or MetaCyc, so a group may be only a fragment of its pathway.

1. Methylglyoxal synthase (MGSA), EC 4.2.3.3
   Dihydroxyacetone phosphate => Methylglyoxal + Phosphate  (cytosol)
   Genes: WP_043649045.1 (can also be spontaneous)

2. Aldose reductase (methylglyoxal) (ALR2), EC 1.1.1.-
   H+ + Methylglyoxal + NADPH => Acetol + NADP+  (cytosol)
   Genes: WP_043652475.1 or WP_043658478.1 or WP_083885378.1

3. Lactoylglutathione lyase (LGTHL), EC 4.4.1.5
   Reduced glutathione + Methylglyoxal => (R)-S-Lactoylglutathione  (cytosol)
   Genes: WP_043647548.1

4. Hydroxyacylglutathione hydrolase (GLYOX), EC 3.1.2.6
   H2O + (R)-S-Lactoylglutathione => Reduced glutathione + H+ + D-Lactate  (cytosol)
   Genes: WP_043649782.1 or WP_043655893.1 or WP_043661630.1

Genes: WP_043652475.1, WP_043658478.1, WP_083885378.1, WP_043649782.1, WP_043655893.1, WP_043661630.1, WP_043647548.1, WP_043649045.1